GDP-alpha-D-mannose biosynthesis in Fusarium pseudoanthophilum

Class: Nucleotide-sugar biosynthesis. Proteins placed by automatic annotation (unreviewed entries).

Sub-pathway: alpha-D-mannose 1-phosphate from D-fructose 6-phosphate
Step 1 of 2: mannose-6-phosphate isomerase (EC 5.3.1.8). Genes: FPANT_4911 (A0A8H5PD14), FPANT_2909 (A0A8H5PNV4)
  D-mannose 6-phosphate = D-fructose 6-phosphate [RHEA:12356]
Step 2 of 2: phosphomannomutase (EC 5.4.2.8). Genes: FPANT_4339 (A0A8H5PGW8)
  alpha-D-mannose 1-phosphate = D-mannose 6-phosphate [RHEA:11140]

Sub-pathway: GDP-alpha-D-mannose from alpha-D-mannose 1-phosphate (GTP route)
Step 1 of 1: mannose-1-phosphate guanylyltransferase (EC 2.7.7.13). Genes: FPANT_4790 (A0A8H5PDI2)
  alpha-D-mannose 1-phosphate + GTP + H(+) = GDP-alpha-D-mannose + diphosphate [RHEA:15229]

Not placed at a step:
Other members. Genes: FPANT_5067 (A0A8H5PBQ6)
